Chromatin organisation > DNA methylation > cytosine methylation reader activities > methylation reader (MBD1-4/12)
Durio zibethinus, MapMan bin assignment (PLAZA 5.0)

Identifier: 12.5.4.1
Parent bin: Chromatin organisation > DNA methylation > cytosine methylation reader activities

Genes assigned to this bin (2):
- Duzib150G1194
- Duzib168G1817
